Pathway: Purine metabolism - Cohnella herbarum
KEGG pathway cheb00230
Organism: Cohnella herbarum (Prokaryotes > Bacteria > Bacilli > Cohnella)
The steps and any description are KEGG's general ones. This genome's genes are matched to them by orthology.
Class: Metabolism > Nucleotide metabolism

De novo purine biosynthesis, PRPP + glutamine => IMP (module M00048, complete in this genome)
1. 5-Phospho-alpha-D-ribose 1-diphosphate + L-Glutamine => 5-Phosphoribosylamine. 5-Phosphoribosylamine + Diphosphate + L-Glutamate <=> L-Glutamine + 5-Phospho-alpha-D-ribose 1-diphosphate + H2O (R01072, EC 2.4.2.14). Catalysed by amidophosphoribosyltransferase: HH215_17290.
2. 5-Phosphoribosylamine => 5'-Phosphoribosylglycinamide. ATP + 5-Phosphoribosylamine + Glycine <=> ADP + Orthophosphate + 5'-Phosphoribosylglycinamide (R04144, EC 6.3.4.13). Catalysed by phosphoribosylamine---glycine ligase: purD (HH215_17270).
3. 5'-Phosphoribosylglycinamide => 5'-Phosphoribosyl-N-formylglycinamide. 10-Formyltetrahydrofolate + 5'-Phosphoribosylglycinamide <=> Tetrahydrofolate + 5'-Phosphoribosyl-N-formylglycinamide (R04325, EC 2.1.2.2). Catalysed by phosphoribosylglycinamide formyltransferase 1: HH215_17280. Alternatively: Formate + ATP + 5'-Phosphoribosylglycinamide <=> ADP + Orthophosphate + 5'-Phosphoribosyl-N-formylglycinamide (R06974, EC 6.3.1.21). Catalysed by phosphoribosylglycinamide formyltransferase 2: purT (HH215_09985).
4. 5'-Phosphoribosyl-N-formylglycinamide => 2-(Formamido)-N1-(5'-phosphoribosyl)acetamidine. ATP + 5'-Phosphoribosyl-N-formylglycinamide + L-Glutamine + H2O <=> ADP + Orthophosphate + 2-(Formamido)-N1-(5'-phosphoribosyl)acetamidine + L-Glutamate (R04463, EC 6.3.5.3). Catalysed by phosphoribosylformylglycinamidine synthase subunit PurS: purS (HH215_17305); phosphoribosylformylglycinamidine synthase subunit PurQ / glutaminase: purQ (HH215_17300); phosphoribosylformylglycinamidine synthase subunit PurL: purL (HH215_17295).
5. 2-(Formamido)-N1-(5'-phosphoribosyl)acetamidine => Aminoimidazole ribotide. ATP + 2-(Formamido)-N1-(5'-phosphoribosyl)acetamidine <=> ADP + Orthophosphate + Aminoimidazole ribotide (R04208, EC 6.3.3.1). Catalysed by phosphoribosylformylglycinamidine cyclo-ligase: HH215_17285.
6. Aminoimidazole ribotide => 5-Carboxyamino-1-(5-phospho-D-ribosyl)imidazole. ATP + Aminoimidazole ribotide + HCO3- <=> ADP + Orthophosphate + 5-Carboxyamino-1-(5-phospho-D-ribosyl)imidazole (R07404, EC 6.3.4.18). Catalysed by 5-(carboxyamino)imidazole ribonucleotide synthase: purK (HH215_17320).
7. 5-Carboxyamino-1-(5-phospho-D-ribosyl)imidazole <=> 1-(5-Phospho-D-ribosyl)-5-amino-4-imidazolecarboxylate (R07405, EC 5.4.99.18). Catalysed by 5-(carboxyamino)imidazole ribonucleotide mutase: purE (HH215_17325).
8. 1-(5-Phospho-D-ribosyl)-5-amino-4-imidazolecarboxylate <=> 1-(5'-Phosphoribosyl)-5-amino-4-(N-succinocarboxamide)-imidazole. ATP + 1-(5-Phospho-D-ribosyl)-5-amino-4-imidazolecarboxylate + L-Aspartate <=> ADP + Orthophosphate + 1-(5'-Phosphoribosyl)-5-amino-4-(N-succinocarboxamide)-imidazole (R04591, EC 6.3.2.6). Catalysed by phosphoribosylaminoimidazole-succinocarboxamide synthase: HH215_17310.
9. 1-(5'-Phosphoribosyl)-5-amino-4-(N-succinocarboxamide)-imidazole <=> 1-(5'-Phosphoribosyl)-5-amino-4-imidazolecarboxamide. 1-(5'-Phosphoribosyl)-5-amino-4-(N-succinocarboxamide)-imidazole <=> Fumarate + 1-(5'-Phosphoribosyl)-5-amino-4-imidazolecarboxamide (R04559, EC 4.3.2.2). Catalysed by adenylosuccinate lyase: purB (HH215_17315).
10. 1-(5'-Phosphoribosyl)-5-amino-4-imidazolecarboxamide => 1-(5'-Phosphoribosyl)-5-formamido-4-imidazolecarboxamide. 10-Formyltetrahydrofolate + 1-(5'-Phosphoribosyl)-5-amino-4-imidazolecarboxamide <=> Tetrahydrofolate + 1-(5'-Phosphoribosyl)-5-formamido-4-imidazolecarboxamide (R04560, EC 2.1.2.3). Catalysed by phosphoribosylaminoimidazolecarboxamide formyltransferase / IMP cyclohydrolase: purH (HH215_17275).
11. 1-(5'-Phosphoribosyl)-5-formamido-4-imidazolecarboxamide <=> IMP. IMP + H2O <=> 1-(5'-Phosphoribosyl)-5-formamido-4-imidazolecarboxamide (R01127, EC 3.5.4.10). Catalysed by phosphoribosylaminoimidazolecarboxamide formyltransferase / IMP cyclohydrolase: purH.

Guanine ribonucleotide biosynthesis, IMP => GDP,GTP (module M00050, complete in this genome)
1. IMP => Xanthosine 5'-phosphate. IMP + NAD+ + H2O <=> Xanthosine 5'-phosphate + NADH + H+ (R01130, EC 1.1.1.205). Catalysed by IMP dehydrogenase: guaB (HH215_23755).
2. Xanthosine 5'-phosphate => GMP. ATP + Xanthosine 5'-phosphate + Ammonia <=> AMP + Diphosphate + GMP (R01230, EC 6.3.5.2). Catalysed by GMP synthase (glutamine-hydrolysing): guaA (HH215_17340). Alternatively: ATP + Xanthosine 5'-phosphate + L-Glutamine + H2O <=> AMP + Diphosphate + GMP + L-Glutamate (R01231, EC 6.3.5.2). Catalysed by GMP synthase (glutamine-hydrolysing): guaA.
3. GMP <=> GDP. ATP + GMP <=> ADP + GDP (R00332, EC 2.7.4.8). Catalysed by guanylate kinase: gmk (HH215_09955), HH215_32285.
4. GDP <=> GTP. ATP + GDP <=> ADP + GTP (R00330, EC 2.7.4.6). Catalysed by nucleoside-diphosphate kinase: ndk (HH215_34110), ndk (HH215_03965).

Adenine ribonucleotide biosynthesis, IMP => ADP,ATP (module M00049, complete in this genome)
1. IMP => N6-(1,2-Dicarboxyethyl)-AMP. GTP + IMP + L-Aspartate <=> GDP + Orthophosphate + N6-(1,2-Dicarboxyethyl)-AMP (R01135, EC 6.3.4.4). Catalysed by adenylosuccinate synthase: HH215_22840, HH215_11215.
2. N6-(1,2-Dicarboxyethyl)-AMP => AMP. N6-(1,2-Dicarboxyethyl)-AMP <=> Fumarate + AMP (R01083, EC 4.3.2.2). Catalysed by adenylosuccinate lyase: purB.
3. AMP <=> ADP. ATP + AMP <=> 2 ADP (R00127, EC 2.7.4.3). Catalysed by adenylate kinase: HH215_19085.
4. ADP <=> ATP. ATP + NDP <=> ADP + Nucleoside triphosphate (R00331, EC 2.7.4.6). Catalysed by nucleoside-diphosphate kinase: ndk.

Deoxyribonucleotide biosynthesis, ADP/GDP/CDP/UDP => dATP/dGTP/dCTP/dUTP (module M00053, complete in this genome)
1. ADP => dADP. dADP + Thioredoxin disulfide + H2O <=> Thioredoxin + ADP (R02017, EC 1.17.4.1). Catalysed by ribonucleoside-diphosphate reductase alpha chain: nrdE (HH215_34460), nrdE (HH215_06320), HH215_01880; ribonucleoside-diphosphate reductase beta chain: nrdF (HH215_34465), nrdF (HH215_06315).
2. dADP <=> dATP. ATP + dADP <=> ADP + dATP (R01137, EC 2.7.4.6). Catalysed by nucleoside-diphosphate kinase: ndk.
3. New starting compound: GDP => dGDP. dGDP + Thioredoxin disulfide + H2O <=> GDP + Thioredoxin (R02019, EC 1.17.4.1). Catalysed by ribonucleoside-diphosphate reductase alpha chain: nrdE, HH215_01880; ribonucleoside-diphosphate reductase beta chain: nrdF.
4. dGDP <=> dGTP. ATP + dGDP <=> ADP + dGTP (R01857, EC 2.7.4.6). Catalysed by nucleoside-diphosphate kinase: ndk.
5. New starting compound: CDP => dCDP. dCDP + Thioredoxin disulfide + H2O <=> Thioredoxin + CDP (R02024, EC 1.17.4.1). Catalysed by ribonucleoside-diphosphate reductase alpha chain: nrdE, HH215_01880; ribonucleoside-diphosphate reductase beta chain: nrdF.
6. dCDP => dCTP. ATP + dCDP <=> ADP + dCTP (R02326, EC 2.7.4.6). Catalysed by nucleoside-diphosphate kinase: ndk.
7. New starting compound: UDP => dUDP. dUDP + Thioredoxin disulfide + H2O <=> Thioredoxin + UDP (R02018, EC 1.17.4.1). Catalysed by ribonucleoside-diphosphate reductase alpha chain: nrdE, HH215_01880; ribonucleoside-diphosphate reductase beta chain: nrdF.
8. dUDP => dUTP. ATP + dUDP <=> ADP + dUTP (R02331, EC 2.7.4.6). Catalysed by nucleoside-diphosphate kinase: ndk.

Purine degradation, xanthine => urea (module M00546, partly present)
1. Xanthine => Urate. Xanthine + NAD+ + H2O <=> Urate + NADH + H+ (R02103, EC 1.17.1.4). Catalysed by xanthine dehydrogenase molybdenum-binding subunit: HH215_09675, pucD (HH215_09680).
2. Urate => 5-Hydroxyisourate. Urate + Oxygen + H2O <=> 5-Hydroxyisourate + Hydrogen peroxide (R02106, EC 1.7.3.3). Catalysed by urate oxidase / 2-oxo-4-hydroxy-4-carboxy-5-ureidoimidazoline decarboxylase: pucL (HH215_09665).
3. 5-Hydroxyisourate => 5-Hydroxy-2-oxo-4-ureido-2,5-dihydro-1H-imidazole-5-carboxylate. 5-Hydroxyisourate + H2O <=> 5-Hydroxy-2-oxo-4-ureido-2,5-dihydro-1H-imidazole-5-carboxylate (R06601, EC 3.5.2.17). Catalysed by 5-hydroxyisourate hydrolase: uraH (HH215_09660).
4. 5-Hydroxy-2-oxo-4-ureido-2,5-dihydro-1H-imidazole-5-carboxylate => (S)-Allantoin. 5-Hydroxy-2-oxo-4-ureido-2,5-dihydro-1H-imidazole-5-carboxylate <=> (S)-Allantoin + CO2 (R06604, EC 4.1.1.97). Catalysed by 2-oxo-4-hydroxy-4-carboxy-5-ureidoimidazoline decarboxylase: uraD (HH215_23915), uraD (HH215_09670); urate oxidase / 2-oxo-4-hydroxy-4-carboxy-5-ureidoimidazoline decarboxylase: pucL.
5. (S)-Allantoin <=> Allantoate. (S)-Allantoin + H2O <=> Allantoate (R02425, EC 3.5.2.5). Catalysed by allantoinase: allB (HH215_30445).
6. Allantoate <=> Urea. Reaction R02422. No gene is listed for this step.

Further reactions
* Adenosine => Inosine. Adenosine + H2O <=> Inosine + Ammonia (R01560, EC 3.5.4.4). Catalysed by adenosine deaminase: add (HH215_02610); purine-nucleoside/S-methyl-5'-thioadenosine phosphorylase / adenosine deaminase: pgeF (HH215_10585).
* Inosine <=> Hypoxanthine. Inosine + Orthophosphate <=> Hypoxanthine + alpha-D-Ribose 1-phosphate (R01863, EC 2.4.2.1). Catalysed by purine-nucleoside phosphorylase: HH215_00735, HH215_03525; purine-nucleoside/S-methyl-5'-thioadenosine phosphorylase / adenosine deaminase: pgeF; purine/pyrimidine-nucleoside phosphorylase: HH215_32390.
* Hypoxanthine => Xanthine. Hypoxanthine + NAD+ + H2O <=> Xanthine + NADH + H+ (R01768, EC 1.17.1.4). Catalysed by xanthine dehydrogenase molybdenum-binding subunit: HH215_09675, pucD.
* Guanosine <=> Guanine. Guanosine + Orthophosphate <=> Guanine + alpha-D-Ribose 1-phosphate (R02147, EC 2.4.2.1). Catalysed by purine-nucleoside phosphorylase: HH215_00735, HH215_03525; purine-nucleoside/S-methyl-5'-thioadenosine phosphorylase / adenosine deaminase: pgeF; purine/pyrimidine-nucleoside phosphorylase: HH215_32390.
* D-Ribose 5-phosphate => 5-Phospho-alpha-D-ribose 1-diphosphate. ATP + D-Ribose 5-phosphate <=> AMP + 5-Phospho-alpha-D-ribose 1-diphosphate (R01049, EC 2.7.6.1). Catalysed by ribose-phosphate pyrophosphokinase: HH215_23360, HH215_25755.
* 1-(5'-Phosphoribosyl)-5-amino-4-imidazolecarboxamide <=> 5-Amino-4-imidazolecarboxyamide. 1-(5'-Phosphoribosyl)-5-amino-4-imidazolecarboxamide + Diphosphate <=> 5-Amino-4-imidazolecarboxyamide + 5-Phospho-alpha-D-ribose 1-diphosphate (R04378, EC 2.4.2.7). Catalysed by adenine phosphoribosyltransferase: HH215_00615.
* Adenine => Hypoxanthine. Adenine + H2O <=> Hypoxanthine + Ammonia (R01244, EC 3.5.4.2). Catalysed by adenine deaminase: HH215_01700.
* Hypoxanthine => IMP. IMP + Diphosphate <=> Hypoxanthine + 5-Phospho-alpha-D-ribose 1-diphosphate (R01132, EC 2.4.2.8). Catalysed by hypoxanthine phosphoribosyltransferase: hpt (HH215_23635).
* Adenine <=> Deoxyadenosine. Deoxyadenosine + Orthophosphate <=> Adenine + 2-Deoxy-D-ribose 1-phosphate (R02557, EC 2.4.2.1). Catalysed by purine-nucleoside phosphorylase: HH215_00735, HH215_03525.
* dAMP <=> dADP. ATP + dAMP <=> ADP + dADP (R01547, EC 2.7.4.3). Catalysed by adenylate kinase: HH215_19085.
* dAMP <=> Deoxyadenosine. dAMP + H2O <=> Deoxyadenosine + Orthophosphate (R02088, EC 3.1.3.89). Catalysed by 5'-deoxynucleotidase: yfbR (HH215_12685).
* Deoxyadenosine => Deoxyinosine. Deoxyadenosine + H2O <=> Deoxyinosine + Ammonia (R02556, EC 3.5.4.4). Catalysed by adenosine deaminase: add.
* Deoxyinosine <=> Hypoxanthine. Deoxyinosine + Orthophosphate <=> Hypoxanthine + 2-Deoxy-D-ribose 1-phosphate (R02748, EC 2.4.2.1). Catalysed by purine-nucleoside phosphorylase: HH215_00735, HH215_03525.
* AMP <=> Adenine. AMP + Diphosphate <=> Adenine + 5-Phospho-alpha-D-ribose 1-diphosphate (R00190, EC 2.4.2.7). Catalysed by adenine phosphoribosyltransferase: HH215_00615.
* Adenosine <=> Adenine. Adenosine + Orthophosphate <=> Adenine + alpha-D-Ribose 1-phosphate (R01561, EC 2.4.2.1). Catalysed by purine-nucleoside phosphorylase: HH215_00735, HH215_03525; purine-nucleoside/S-methyl-5'-thioadenosine phosphorylase / adenosine deaminase: pgeF; purine/pyrimidine-nucleoside phosphorylase: HH215_32390.
* Xanthine => Xanthosine 5'-phosphate. Xanthosine 5'-phosphate + Diphosphate <=> Xanthine + 5-Phospho-alpha-D-ribose 1-diphosphate (R02142, EC 2.4.2.22, 2.4.2.8). Catalysed by hypoxanthine phosphoribosyltransferase: hpt; xanthine phosphoribosyltransferase: HH215_01005, HH215_01795.
* Xanthosine <=> Xanthine. Xanthosine + Orthophosphate <=> Xanthine + alpha-D-Ribose 1-phosphate (R02297, EC 2.4.2.1). Catalysed by purine-nucleoside phosphorylase: HH215_00735, HH215_03525; purine/pyrimidine-nucleoside phosphorylase: HH215_32390.
* Allantoate => (S)-Ureidoglycine. Allantoate + H2O <=> (S)-Ureidoglycine + Ammonia + CO2 (R02423, EC 3.5.3.9). Catalysed by allantoate deiminase: HH215_23920, HH215_09655.
* Urea => HCO3- + Ammonia. Urea + 2 H2O <=> HCO3- + 2 Ammonia (R13420, EC 3.5.1.5). Catalysed by urease subunit alpha: ureC (HH215_11365); urease subunit beta: HH215_11370; urease subunit gamma: HH215_11375.
* (S)-Ureidoglycine => Glycine + Oxalureate. (S)-Ureidoglycine + Glyoxylate <=> Glycine + Oxalureate (R10908, EC 2.6.1.112). Catalysed by (S)-ureidoglycine---glyoxylate transaminase: HH215_23925, HH215_09650.
* Guanine => GMP. GMP + Diphosphate <=> Guanine + 5-Phospho-alpha-D-ribose 1-diphosphate (R01229, EC 2.4.2.22, 2.4.2.8). Catalysed by hypoxanthine phosphoribosyltransferase: hpt; xanthine phosphoribosyltransferase: HH215_01005, HH215_01795.
* dGMP <=> Deoxyguanosine. dGMP + H2O <=> Deoxyguanosine + Orthophosphate (R01968, EC 3.1.3.89). Catalysed by 5'-deoxynucleotidase: yfbR.
* dGMP <=> dGDP. ATP + dGMP <=> ADP + dGDP (R02090, EC 2.7.4.8). Catalysed by guanylate kinase: gmk, HH215_32285.
* N6-Succino-2-amino-2'-deoxyadenylate => dZMP. N6-Succino-2-amino-2'-deoxyadenylate <=> dZMP + Fumarate (R12851, EC 4.3.2.2). Catalysed by adenylosuccinate lyase: purB.
* dZMP => dZDP. dZMP + ATP <=> dZDP + ADP (R12852, EC 2.7.4.8). Catalysed by guanylate kinase: gmk, HH215_32285.
* dZDP => dZTP. dZDP + ATP <=> dZTP + ADP (R12853, EC 2.7.4.6). Catalysed by nucleoside-diphosphate kinase: ndk.
* Deoxyguanosine <=> Guanine. Deoxyguanosine + Orthophosphate <=> Guanine + 2-Deoxy-D-ribose 1-phosphate (R01969, EC 2.4.2.1). Catalysed by purine-nucleoside phosphorylase: HH215_00735, HH215_03525.
* dGTP => Deoxyguanosine. dGTP + H2O <=> Deoxyguanosine + Triphosphate (R01856, EC 3.1.5.1). Catalysed by dGTPase: dgt (HH215_05090).
* GTP => Guanosine 3'-diphosphate 5'-triphosphate. ATP + GTP <=> AMP + Guanosine 3'-diphosphate 5'-triphosphate (R00429, EC 2.7.6.5). Catalysed by GTP diphosphokinase / guanosine-3',5'-bis(diphosphate) 3'-diphosphatase: HH215_00620; GTP pyrophosphokinase: HH215_00915, HH215_09535.
* Guanosine 3',5'-bis(diphosphate) <=> GDP. Guanosine 3',5'-bis(diphosphate) + H2O <=> GDP + Diphosphate (R00336, EC 3.1.7.2). Catalysed by GTP diphosphokinase / guanosine-3',5'-bis(diphosphate) 3'-diphosphatase: HH215_00620.
* IDP <=> ITP. ATP + IDP <=> ADP + ITP (R00722, EC 2.7.4.6). Catalysed by nucleoside-diphosphate kinase: ndk.
* ADP-ribose => D-Ribose 5-phosphate. ADP-ribose + H2O <=> AMP + D-Ribose 5-phosphate (R01054, EC 3.6.1.13, 3.6.1.-). Catalysed by ADP-ribose diphosphatase: HH215_03460.
* alpha-D-Ribose 1-phosphate <=> D-Ribose 5-phosphate (R01057, EC 5.4.2.2, 5.4.2.7). Catalysed by phosphoglucomutase: HH215_20270; phosphopentomutase: HH215_03520.
* dIDP <=> dITP. ATP + dIDP <=> ADP + dITP (R03530, EC 2.7.4.6). Catalysed by nucleoside-diphosphate kinase: ndk.
* 2',3'-Cyclic AMP => 3'-AMP. 2',3'-Cyclic AMP + H2O <=> 3'-AMP (R03537, EC 3.1.4.16). Catalysed by 2',3'-cyclic-nucleotide 2'-phosphodiesterase / 3'-nucleotidase: HH215_15470, HH215_12145; 2',3'-cyclic-nucleotide 2'-phosphodiesterase: HH215_09035.
* 3'-AMP => Adenosine. 3'-AMP + H2O <=> Adenosine + Orthophosphate (R01562, EC 3.1.3.6). Catalysed by 2',3'-cyclic-nucleotide 2'-phosphodiesterase / 3'-nucleotidase: HH215_15470, HH215_12145.
* 2',3'-Cyclic GMP => Guanosine 3'-phosphate. 2',3'-Cyclic GMP + H2O <=> Guanosine 3'-phosphate (R05135, EC 3.1.4.16). Catalysed by 2',3'-cyclic-nucleotide 2'-phosphodiesterase / 3'-nucleotidase: HH215_15470, HH215_12145; 2',3'-cyclic-nucleotide 2'-phosphodiesterase: HH215_09035.
* Guanosine 3'-phosphate => Guanosine. Guanosine 3'-phosphate + H2O <=> Guanosine + Orthophosphate (R02148, EC 3.1.3.6). Catalysed by 2',3'-cyclic-nucleotide 2'-phosphodiesterase / 3'-nucleotidase: HH215_15470, HH215_12145.
* Sulfate => Adenylyl sulfate. ATP + Sulfate <=> Diphosphate + Adenylyl sulfate (R00529, EC 2.7.7.4). Catalysed by sulfate adenylyltransferase: sat (HH215_19020).
* Adenylyl sulfate => 3'-Phosphoadenylyl sulfate. ATP + Adenylyl sulfate <=> ADP + 3'-Phosphoadenylyl sulfate (R00509, EC 2.7.1.25). Catalysed by adenylylsulfate kinase: cysC (HH215_19430), cysC (HH215_20165).

Compounds on the reference map, across all species
ATP; ADP; CO2; Ammonia; AMP; GDP; Glycine; DNA; GTP; RNA; Glyoxylate; 3'-Phosphoadenylyl sulfate; Adenosine 3',5'-bisphosphate; Sulfate; L-Glutamine; ITP; Urea; IDP; D-Ribose 5-phosphate; 5-Phospho-alpha-D-ribose 1-diphosphate; IMP; dATP; GMP; Adenine; Carbamoyl phosphate; dADP; Oxalate; Adenosine; Adenylyl sulfate; Guanine; Hypoxanthine; dGTP; HCO3-; Inosine; ADP-ribose; Deoxyguanosine; dAMP; dGDP; dGMP; Urate; Xanthine; Guanosine; Allantoate; Deoxyadenosine; 3',5'-Cyclic AMP; (S)-Ureidoglycolate; alpha-D-Ribose 1-phosphate; Xanthosine 5'-phosphate; XTP; Oxalureate; 3',5'-Cyclic GMP; Guanosine 3',5'-bis(diphosphate); P1,P4-Bis(5'-adenosyl)tetraphosphate; P1,P4-Bis(5'-guanosyl) tetraphosphate; dIDP; dITP; 3'-AMP; Oxamate; Xanthosine; (S)-Ureidoglycine; (R)(-)-Allantoin; (S)-Allantoin; 2',3'-Cyclic AMP; N-Formiminoglycine; 5-Phosphoribosylamine; Aminoimidazole ribotide; Adenosine tetraphosphate; Inosine 5'-tetraphosphate; N6-(1,2-Dicarboxyethyl)-AMP; 5'-Phosphoribosylglycinamide; 5-Amino-4-imidazolecarboxyamide; 5'-Phosphoribosyl-N-formylglycinamide; P1,P4-Bis(5'-xanthosyl) tetraphosphate; Guanosine 3'-diphosphate 5'-triphosphate; 2-(Formamido)-N1-(5'-phosphoribosyl)acetamidine; 1-(5'-Phosphoribosyl)-5-amino-4-imidazolecarboxamide; 1-(5'-Phosphoribosyl)-5-formamido-4-imidazolecarboxamide; 1-(5-Phospho-D-ribosyl)-5-amino-4-imidazolecarboxylate; 1-(5'-Phosphoribosyl)-5-amino-4-(N-succinocarboxamide)-imidazole; 5-Aminoimidazole; Deoxyinosine; Urate-3-ribonucleoside; 5-Ureido-4-imidazole carboxylate; 5-Amino-4-imidazole carboxylate; Acetyl adenylate; Guanosine 3'-phosphate; 2',3'-Cyclic GMP; Imidazolone; 2'-Deoxyinosine 5'-phosphate; P1,P3-Bis(5'-adenosyl) triphosphate; 5'-Benzoylphosphoadenosine; 5'-Butyrylphosphoinosine; 5-Hydroxyisourate; 5-Hydroxy-2-oxo-4-ureido-2,5-dihydro-1H-imidazole-5-carboxylate; 5-Carboxyamino-1-(5-phospho-D-ribosyl)imidazole; N6-Succino-2-amino-2'-deoxyadenylate; dZMP; dZDP; dZTP; 8-Hydroxyadenine; 2,8-Dihydroxyadenine

Modules complete in this genome
* De novo purine biosynthesis, PRPP + glutamine => IMP (M00048)
* Adenine ribonucleotide biosynthesis, IMP => ADP,ATP (M00049)
* Guanine ribonucleotide biosynthesis, IMP => GDP,GTP (M00050)
* Deoxyribonucleotide biosynthesis, ADP/GDP/CDP/UDP => dATP/dGTP/dCTP/dUTP (M00053)
* PRPP biosynthesis, ribose-5P => PRPP (M00005)

Related pathways
* Pentose phosphate pathway; Arginine biosynthesis; Alanine, aspartate and glutamate metabolism; Glycine, serine and threonine metabolism; Histidine metabolism; Glyoxylate and dicarboxylate metabolism; Thiamine metabolism; Riboflavin metabolism; Folate biosynthesis
